FAD biosynthesis in Belliella baltica DSM 15883

Class: Cofactor biosynthesis. Proteins placed by automatic annotation (unreviewed entries).

Sub-pathway: FAD from FMN
Step 1 of 1: FAD synthase (EC 2.7.7.2); riboflavin kinase (EC 2.7.1.26). Genes: Belba_3568 (I3Z9Z8)
  FMN + ATP + H(+) = FAD + diphosphate [RHEA:17237]
  riboflavin + ATP = FMN + ADP + H(+) [RHEA:14357]
